One subsystem of 16bestgem Ectocarpus crouaniorum 2c MALE, a genome-scale metabolic model of Ectocarpus crouaniorum: 3 reactions and 6 genes.

- (7Z,10Z,13Z,16Z)-3-oxodocosatetraenoyl-CoA + NADPH + H+ -> (3R,7Z,10Z,13Z,16Z)-3-hydroxydocosatetraenoyl-CoA + NADP+ in the cytosol. RXN-16112, encoded by (E_crouaniorum_2c_M_contig6_15203_1) or (E_crouaniorum_2c_M_contig1_357_1).
- (3R,7Z,10Z,13Z,16Z)-3-hydroxydocosatetraenoyl-CoA -> (2E,7Z,10Z,13Z,16Z)-docosapentaenoyl-CoA + H2O in the cytosol. RXN-16113, encoded by (E_crouaniorum_2c_M_contig13_2476_1) or (E_crouaniorum_2c_M_contig4_11849_1).
- (2E,7Z,10Z,13Z,16Z)-docosapentaenoyl-CoA + NADPH + H+ -> adrenoyl-CoA + NADP+ in the cytosol. RXN-16114, encoded by (E_crouaniorum_2c_M_contig1_413_1) or (E_crouaniorum_2c_M_contig34_10300_1).

Subsystem: (4Z,7Z,10Z,13Z,16Z)-docosa-4,7,10,13,16-pentaenoate biosynthesis II (4-desaturase)